GDP-L-galactose biosynthesis

Organism: Ricinus communis
Source: CastorbeanCyc enzyme list, placed on PMN pathways by enzyme name (computationally predicted pathway/genome database)
The source copy stores no step order; order and directions below are inferred from shared metabolites.

Reactions in order:
1. GDP-β-L-gulose <=> GDP-α-D-mannose (EC 5.1.3; RXN-7771)
   no enzyme is linked to this step in the database
2. GDP-α-D-mannose <=> GDP-β-L-galactose (EC 5.1.3.18; RXN-1882)
   enzyme: GDP-D-mannose:GDP-L-gulose epimerase, encoded by 29598.T000028

Genes (1): 29598.T000028

Identifier: PWY-5115
Pathway class: GDP-sugar Biosynthesis
Linked pathways: GDP-α-D-mannose -> GDP-mannose biosynthesis; GDP-β-L-galactose -> L-ascorbate biosynthesis I (L-galactose pathway)
Evidence in the reference record: computational

Summary (from the reference record of this pathway):
General Information: GDP-L-galactose is a nucleotide-sugar that is used as biosynthetic precursor of L-galactosyl residues in polysaccharides and oligosaccharides in plants [PMID 15134748, 14991405]. The L-galactosyl residues of cell wall polysaccharides, as well as those of glycoproteins only represent relatively minor components of those compounds, which helps explain the relative scarcity of information available concerning their biosynthesis. Importantly, GDP-L-galactose is also used in L-ascorbate biosynthesis I (L-galactose pathway) in plants. Enzymatic steps: The key enzyme for the conversion of GDP-D-mannose to GDP-L-galactose is the bifunctional GDP-D-mannose 3",5"-epimerase (GME) which catalyzes the reversible, dual epimerization of GDP-D-mannose into both GDP-L-galactose and GDP-L-gulose [PMID 12954627, 16413588].
